Mureine biosynthesis in Aquella oligotrophica DSM 100970

Genome GCF_002892535.1 (Betaproteobacteria); 11 of 11 orthologous groups present.

- MurA, UDP-N-acetylglucosamine enolpyruvyl transferase (COG0766; EC 2.5.1.7): CUN60_RS09030 (WP_102951726.1, 417 aa)
- MurB, UDP-N-acetylmuramate dehydrogenase (COG0812; 1.3.1.98): CUN60_RS05145 (WP_102951003.1, 335 aa)
- MurC, UDP-N-acetylmuramate-alanine ligase (COG0773; EC 6.3.2.8): CUN60_RS02570 (WP_102950534.1, 461 aa)
- MurD, UDP-N-acetylmuramoylalanine-D-glutamate ligase (COG0771; EC 6.3.2.9): CUN60_RS02145 (WP_102950451.1, 450 aa)
- MurE, UDP-N-acetylmuramyl tripeptide synthase (COG0769; EC 6.3.2.13): CUN60_RS02130 (WP_245866364.1, 497 aa), CUN60_RS02315 (WP_102950483.1, 935 aa), CUN60_RS02320 (WP_102950484.1, 566 aa), CUN60_RS07740 (WP_102951489.1, 320 aa)
- MurF, UDP-N-acetylmuramyl pentapeptide synthase (COG0770; EC 6.3.2.10): CUN60_RS02135 (WP_102950449.1, 454 aa)
- Rfe, UDP-N-acetylmuramyl pentapeptide phosphotransferase/UDP-N-acetylglucosamine-1-phosphate transferase (COG0472; EC 2.7.8.13): CUN60_RS02140 (WP_102950450.1, 361 aa), CUN60_RS07550 (WP_102951457.1, 332 aa), CUN60_RS12755 (WP_102952404.1, 363 aa)
- MurG, UDP-N-acetylglucosamine:LPS N-acetylglucosamine transferase (COG0707; EC 2.4.1.227): CUN60_RS02155 (WP_102950453.1, 350 aa)
- MurI, Glutamate racemase (COG0796; EC 5.1.1.3): CUN60_RS08815 (WP_102951687.1, 268 aa)
- DdlA, D-alanine-D-alanine ligase (COG1181; EC 6.3.2.4): CUN60_RS02315 (WP_102950483.1, 935 aa), CUN60_RS02575 (WP_102950535.1, 305 aa), CUN60_RS03745 (WP_102950735.1, 775 aa)
- Alr, Alanine racemase (COG0787; EC 5.1.1.1): CUN60_RS01655 (WP_102950362.1, 369 aa), CUN60_RS02065 (WP_102950436.1, 432 aa)
